Organism: Brevibacterium yomogidense. Proteins placed by automatic annotation (unreviewed entries).

Sub-pathway: UDP-N-acetyl-alpha-D-glucosamine from N-acetyl-alpha-D-glucosamine 1-phosphate
Step 1 of 1: UDP-N-acetylglucosamine diphosphorylase (EC 2.7.7.23); glucosamine-1-phosphate N-acetyltransferase (EC 2.3.1.157). Genes: glmU (FM105_14310, A0A1X6XQ55)
  N-acetyl-alpha-D-glucosamine 1-phosphate + UTP + H(+) = UDP-N-acetyl-alpha-D-glucosamine + diphosphate [RHEA:13509]
  alpha-D-glucosamine 1-phosphate + acetyl-CoA = N-acetyl-alpha-D-glucosamine 1-phosphate + CoA + H(+) [RHEA:13725]

Pathway: UDP-N-acetyl-alpha-D-glucosamine biosynthesis (nucleotide-sugar biosynthesis) in Brevibacterium yomogidense.
